Vesicle trafficking > Golgi-ER retrograde trafficking > Coat protein I (COPI) coatomer machinery > coat protein complex > cargo adaptor F-subcomplex
Trochodendron aralioides, MapMan bin assignment (PLAZA 5.0)

Identifier: 22.2.1.1.4
Parent bin: Vesicle trafficking > Golgi-ER retrograde trafficking > Coat protein I (COPI) coatomer machinery > coat protein complex
Child terms with annotated genes: Vesicle trafficking > Golgi-ER retrograde trafficking > Coat protein I (COPI) coatomer machinery > coat protein complex > cargo adaptor F-subcomplex > subunit beta (2); Vesicle trafficking > Golgi-ER retrograde trafficking > Coat protein I (COPI) coatomer machinery > coat protein complex > cargo adaptor F-subcomplex > subunit gamma (3); Vesicle trafficking > Golgi-ER retrograde trafficking > Coat protein I (COPI) coatomer machinery > coat protein complex > cargo adaptor F-subcomplex > subunit delta (3); Vesicle trafficking > Golgi-ER retrograde trafficking > Coat protein I (COPI) coatomer machinery > coat protein complex > cargo adaptor F-subcomplex > subunit zeta (3)

Vesicle trafficking > Golgi-ER retrograde trafficking > Coat protein I (COPI) coatomer machinery > coat protein complex > cargo adaptor F-subcomplex > subunit beta (2):
TAR383G1093 TAR626G1906

Vesicle trafficking > Golgi-ER retrograde trafficking > Coat protein I (COPI) coatomer machinery > coat protein complex > cargo adaptor F-subcomplex > subunit gamma (3):
TAR381G1725 TAR381G0184 TAR628G1536

Vesicle trafficking > Golgi-ER retrograde trafficking > Coat protein I (COPI) coatomer machinery > coat protein complex > cargo adaptor F-subcomplex > subunit delta (3):
- TAR381G1467
- TAR625G1487
- TAR628G0664

Vesicle trafficking > Golgi-ER retrograde trafficking > Coat protein I (COPI) coatomer machinery > coat protein complex > cargo adaptor F-subcomplex > subunit zeta (3):
- TAR383G0663
- TAR626G1401
- TAR629G1114
